Pathway: Pyrimidine metabolism - Buteo buteo (common buzzard)
KEGG pathway bbut00240
Organism: Buteo buteo (common buzzard) (Eukaryotes > Animals > Birds > Accipitriformes)
The steps and any description are KEGG's general ones. This genome's genes are matched to them by orthology.
Only part of this genome's gene assignments is listed here.
Class: Metabolism > Nucleotide metabolism

[Pyrimidine ribonucleotide biosynthesis, UMP => UDP/UTP,CDP/CTP (module M00052, complete in this genome)]
1. UMP <=> UDP. ATP + UMP <=> ADP + UDP (R00158, EC 2.7.4.14). Catalysed by UMP-CMP kinase: CMPK1 (142035197).
2. UDP <=> UTP. ATP + UDP <=> ADP + UTP (R00156, EC 2.7.4.6). Catalysed by nucleoside-diphosphate kinase: NME4 (142025656), NME3 (142025657), NME6 (142029647), NME7 (142033825), 142038730, 142038731; adenylate/nucleoside-diphosphate kinase: AK9 (142039899).
3. UTP => CTP. ATP + UTP + Ammonia <=> ADP + Orthophosphate + CTP (R00571, EC 6.3.4.2). Catalysed by CTP synthase: CTPS1 (142040207), CTPS2 (142044603). Alternatively: ATP + UTP + L-Glutamine + H2O <=> ADP + Orthophosphate + CTP + L-Glutamate (R00573, EC 6.3.4.2). Catalysed by CTP synthase: CTPS1, CTPS2.
4. CTP <=> CDP. ATP + CDP <=> ADP + CTP (R00570, EC 2.7.4.6). Catalysed by nucleoside-diphosphate kinase: NME4, NME3, NME6, NME7, 142038730, 142038731; adenylate/nucleoside-diphosphate kinase: AK9.

[Pyrimidine deoxyribonucleotide biosynthesis, UDP => dTTP (module M00938, complete in this genome)]
1. UDP => dUDP. dUDP + Thioredoxin disulfide + H2O <=> Thioredoxin + UDP (R02018, EC 1.17.4.1). Catalysed by ribonucleoside-diphosphate reductase subunit M1: RRM1 (142041472); ribonucleoside-diphosphate reductase subunit M2: RRM2B (142029226), RRM2 (142041211).
2. dUDP <=> dUTP. ATP + dUDP <=> ADP + dUTP (R02331, EC 2.7.4.6). Catalysed by nucleoside-diphosphate kinase: NME4, NME3, NME6, NME7, 142038730, 142038731; adenylate/nucleoside-diphosphate kinase: AK9.
3. dUTP => dUMP. dUTP + H2O <=> dUMP + Diphosphate (R02100, EC 3.6.1.23). Catalysed by dUTP diphosphatase: DUT (142039071).
4. dUMP => dTMP. Reaction R02101 or R06613.
5. dTMP => dTDP. ATP + dTMP <=> ADP + dTDP (R02094, EC 2.7.4.9). Catalysed by dTMP kinase: DTYMK (142032912).
6. dTDP <=> dTTP. ATP + dTDP <=> ADP + dTTP (R02093, EC 2.7.4.6). Catalysed by nucleoside-diphosphate kinase: NME4, NME3, NME6, NME7, 142038730, 142038731; adenylate/nucleoside-diphosphate kinase: AK9.

[Pyrimidine degradation, uracil => beta-alanine, thymine => 3-aminoisobutanoate (module M00046, complete in this genome)]
1. Uracil <=> 5,6-Dihydrouracil. 5,6-Dihydrouracil + NADP+ <=> Uracil + NADPH + H+ (R00978, EC 1.3.1.2). Catalysed by dihydropyrimidine dehydrogenase (NADP+): DPYD (142036031).
2. 5,6-Dihydrouracil <=> 3-Ureidopropionate. Reaction R02269.
3. 3-Ureidopropionate => beta-Alanine. 3-Ureidopropionate + H2O <=> beta-Alanine + CO2 + Ammonia (R00905, EC 3.5.1.6). Catalysed by beta-ureidopropionase: UPB1 (142037344).
4. New starting compound: Thymine <=> (R)-5,6-Dihydrothymine. (R)-5,6-Dihydrothymine + NADP+ <=> Thymine + NADPH + H+ (R01415, EC 1.3.1.2). Catalysed by dihydropyrimidine dehydrogenase (NADP+): DPYD.
5. (R)-5,6-Dihydrothymine <=> (R)-3-Ureidoisobutyrate. Reaction R03055.
6. (R)-3-Ureidoisobutyrate => (R)-3-Amino-2-methylpropanoate. (R)-3-Ureidoisobutyrate + H2O <=> (R)-3-Amino-2-methylpropanoate + CO2 + Ammonia (R04666, EC 3.5.1.6). Catalysed by beta-ureidopropionase: UPB1.

[Deoxyribonucleotide biosynthesis, ADP/GDP/CDP/UDP => dATP/dGTP/dCTP/dUTP (module M00053, complete in this genome)]
1. ADP => dADP. dADP + Thioredoxin disulfide + H2O <=> Thioredoxin + ADP (R02017, EC 1.17.4.1). Catalysed by ribonucleoside-diphosphate reductase subunit M1: RRM1; ribonucleoside-diphosphate reductase subunit M2: RRM2B, RRM2.
2. dADP => dATP. ATP + dADP <=> ADP + dATP (R01137, EC 2.7.4.6). Catalysed by nucleoside-diphosphate kinase: NME4, NME3, NME6, NME7, 142038730, 142038731; adenylate/nucleoside-diphosphate kinase: AK9.
3. New starting compound: GDP => dGDP. dGDP + Thioredoxin disulfide + H2O <=> GDP + Thioredoxin (R02019, EC 1.17.4.1). Catalysed by ribonucleoside-diphosphate reductase subunit M1: RRM1; ribonucleoside-diphosphate reductase subunit M2: RRM2B, RRM2.
4. dGDP => dGTP. ATP + dGDP <=> ADP + dGTP (R01857, EC 2.7.4.6). Catalysed by nucleoside-diphosphate kinase: NME4, NME3, NME6, NME7, 142038730, 142038731; adenylate/nucleoside-diphosphate kinase: AK9.
5. New starting compound: CDP => dCDP. dCDP + Thioredoxin disulfide + H2O <=> Thioredoxin + CDP (R02024, EC 1.17.4.1). Catalysed by ribonucleoside-diphosphate reductase subunit M1: RRM1; ribonucleoside-diphosphate reductase subunit M2: RRM2B, RRM2.
6. dCDP <=> dCTP. ATP + dCDP <=> ADP + dCTP (R02326, EC 2.7.4.6). Catalysed by nucleoside-diphosphate kinase: NME4, NME3, NME6, NME7, 142038730, 142038731; adenylate/nucleoside-diphosphate kinase: AK9.
7. New starting compound: UDP => dUDP. Reaction R02018 (RRM1, RRM2B, RRM2), as in step 1 of module M00938.
8. dUDP <=> dUTP. Reaction R02331 (NME4, NME3, NME6, NME7, 142038730, 142038731, AK9), as in step 2 of module M00938.

[De novo pyrimidine biosynthesis, glutamine (+ PRPP) => UMP (module M00051, partly present)]
1. L-Glutamine => Carbamoyl phosphate. 2 ATP + L-Glutamine + HCO3- + H2O <=> 2 ADP + Orthophosphate + L-Glutamate + Carbamoyl phosphate (R00575, EC 6.3.5.5). Catalysed by carbamoyl-phosphate synthase / aspartate carbamoyltransferase / dihydroorotase: CAD (142040692).
2. Carbamoyl phosphate => N-Carbamoyl-L-aspartate. Carbamoyl phosphate + L-Aspartate <=> Orthophosphate + N-Carbamoyl-L-aspartate (R01397, EC 2.1.3.2). Catalysed by carbamoyl-phosphate synthase / aspartate carbamoyltransferase / dihydroorotase: CAD.
3. N-Carbamoyl-L-aspartate <=> (S)-Dihydroorotate. (S)-Dihydroorotate + H2O <=> N-Carbamoyl-L-aspartate (R01993, EC 3.5.2.3). Catalysed by carbamoyl-phosphate synthase / aspartate carbamoyltransferase / dihydroorotase: CAD.
4. (S)-Dihydroorotate <=> Orotate. (S)-Dihydroorotate + Quinone <=> Orotate + Hydroquinone (R01868, EC 1.3.5.2). Catalysed by dihydroorotate dehydrogenase: DHODH (142036218).
5. Orotate + 5-Phospho-alpha-D-ribose 1-diphosphate <=> Orotidine 5'-phosphate. Orotidine 5'-phosphate + Diphosphate <=> Orotate + 5-Phospho-alpha-D-ribose 1-diphosphate (R01870, EC 2.4.2.10). Catalysed by uridine monophosphate synthetase: UMPS (142031414).
6. Orotidine 5'-phosphate => UMP. Orotidine 5'-phosphate <=> UMP + CO2 (R00965, EC 4.1.1.23). Catalysed by uridine monophosphate synthetase: UMPS.

[Further reactions]
UMP => Uridine. UMP + H2O <=> Uridine + Orthophosphate (R00963, EC 3.1.3.5). Catalysed by 5'-nucleotidase: NT5C2 (142030322), 142038371, NT5C (142038763), 142039921, NT5C1A (142040102), NT5C1B (142040815), NT5M (142045261); 5'-nucleotidase: NT5E (142039728).
Uridine => UMP. ATP + Uridine <=> ADP + UMP (R00964, EC 2.7.1.48). Catalysed by uridine kinase: UCKL1 (142027286), UCK2 (142035880), 142040694, UCK1 (142044043).
Uracil <=> Pseudouridine 5'-phosphate. Uracil + D-Ribose 5-phosphate <=> Pseudouridine 5'-phosphate + H2O (R01055, EC 4.2.1.70). Catalysed by pseudouridylate synthase / pseudouridine kinase: 142041832.
Uridine => UMP. UTP + Uridine <=> UDP + UMP (R00967). Catalysed by uridine kinase: UCKL1, UCK2, 142040694, UCK1.
Uridine => UMP. GTP + Uridine <=> GDP + UMP (R00968, EC 2.7.1.48). Catalysed by uridine kinase: UCKL1, UCK2, 142040694, UCK1.
Uridine => UMP. ITP + Uridine <=> IDP + UMP (R00970). Catalysed by uridine kinase: UCKL1, UCK2, 142040694, UCK1.
Uridine <=> Uracil. Uridine + Orthophosphate <=> Uracil + alpha-D-Ribose 1-phosphate (R01876, EC 2.4.2.3). Catalysed by uridine phosphorylase: UPP1 (142028826), UPP2 (142030754).
Uridine => UMP. dGTP + Uridine <=> dGDP + UMP (R01880). Catalysed by uridine kinase: UCKL1, UCK2, 142040694, UCK1.
Uridine => UMP. dTTP + Uridine <=> dTDP + UMP (R02097). Catalysed by uridine kinase: UCKL1, UCK2, 142040694, UCK1.
Uridine => UMP. dCTP + Uridine <=> dCDP + UMP (R02327). Catalysed by uridine kinase: UCKL1, UCK2, 142040694, UCK1.
Uridine => UMP. dUTP + Uridine <=> dUDP + UMP (R02332). Catalysed by uridine kinase: UCKL1, UCK2, 142040694, UCK1.
UDP => UMP. UDP + H2O <=> UMP + Orthophosphate (R00155, EC 3.6.1.5, 3.6.1.6). Catalysed by apyrase: ENTPD3 (142028663), ENTPD1 (142030258), 142043670, 142043671, ENTPD8 (142043672); ectonucleoside triphosphate diphosphohydrolase 5/6: ENTPD5 (142032086), ENTPD6 (142037804); soluble calcium-activated nucleotidase 1: CANT1 (142038405); ectonucleoside triphosphate diphosphohydrolase 4: ENTPD4 (142038276).
dUMP => dUDP. ATP + dUMP <=> ADP + dUDP (R02098, EC 2.7.4.9). Catalysed by dTMP kinase: DTYMK.
dUMP => Deoxyuridine. dUMP + H2O <=> Deoxyuridine + Orthophosphate (R02102, EC 3.1.3.5, 3.1.3.89). Catalysed by 5'-nucleotidase: NT5C2, 142038371, NT5C, 142039921, NT5C1A, NT5C1B, NT5M; 5'-deoxynucleotidase: HDDC2 (142039861); 5'-nucleotidase: NT5E.
Deoxyuridine => dUMP. ATP + Deoxyuridine <=> ADP + dUMP (R02099, EC 2.7.1.21). Catalysed by thymidine kinase: TK2 (142036631), TK1 (142038404).
Deoxyuridine <=> Uracil. Deoxyuridine + Orthophosphate <=> Uracil + 2-Deoxy-D-ribose 1-phosphate (R02484, EC 2.4.2.3, 2.4.2.4). Catalysed by uridine phosphorylase: UPP1, UPP2; thymidine phosphorylase: TYMP (142030458).
dTMP => Thymidine. dTMP + H2O <=> Thymidine + Orthophosphate (R01569, EC 3.1.3.5, 3.1.3.89). Catalysed by 5'-nucleotidase: NT5C2, 142038371, NT5C, 142039921, NT5C1A, NT5C1B, NT5M; 5'-deoxynucleotidase: HDDC2; 5'-nucleotidase: NT5E.
Thymidine => dTMP. ATP + Thymidine <=> ADP + dTMP (R01567, EC 2.7.1.21). Catalysed by thymidine kinase: TK2, TK1.
Thymidine <=> Thymine + 2-Deoxy-D-ribose 1-phosphate. Thymidine + Orthophosphate <=> Thymine + 2-Deoxy-D-ribose 1-phosphate (R01570, EC 2.4.2.4). Catalysed by thymidine phosphorylase: TYMP.
dTDP => dTMP. dTDP + H2O <=> dTMP + Orthophosphate (R02092, EC 3.6.1.5). Catalysed by apyrase: ENTPD3, ENTPD1, 142043670, 142043671, ENTPD8.
dTTP => dTDP. dTTP + H2O <=> dTDP + Orthophosphate (R02095, EC 3.6.1.5). Catalysed by apyrase: ENTPD3, ENTPD1, 142043670, 142043671, ENTPD8.
dTTP => dTMP. dTTP + H2O <=> dTMP + Diphosphate (R11323, EC 3.6.1.9, 3.6.1.-). Catalysed by ectonucleotide pyrophosphatase/phosphodiesterase family member 1/3: ENPP1 (142034435), ENPP3 (142034957); putative bifunctional nucleoside triphosphate pyrophosphatase / methyltransferase: ASMTL (142044591).
UTP => UDP. UTP + H2O <=> UDP + Orthophosphate (R00159, EC 3.6.1.5). Catalysed by apyrase: ENTPD3, ENTPD1, 142043670, 142043671, ENTPD8.
UTP => UMP. UTP + H2O <=> UMP + Diphosphate (R00662, EC 3.6.1.9, 3.6.1.-). Catalysed by ectonucleotide pyrophosphatase/phosphodiesterase family member 1/3: ENPP1, ENPP3; putative bifunctional nucleoside triphosphate pyrophosphatase / methyltransferase: ASMTL.
CTP => CMP. CTP + H2O <=> CMP + Diphosphate (R00515, EC 3.6.1.9, 3.6.1.-). Catalysed by ectonucleotide pyrophosphatase/phosphodiesterase family member 1/3: ENPP1, ENPP3; putative bifunctional nucleoside triphosphate pyrophosphatase / methyltransferase: ASMTL.
Cytidine => CMP. ATP + Cytidine <=> ADP + CMP (R00513, EC 2.7.1.48). Catalysed by uridine kinase: UCKL1, UCK2, 142040694, UCK1.
CMP => Cytidine. CMP + H2O <=> Cytidine + Orthophosphate (R00511, EC 3.1.3.5). Catalysed by 5'-nucleotidase: NT5C2, 142038371, NT5C, 142039921, NT5C1A, NT5C1B, NT5M; 5'-nucleotidase: NT5E.
Cytidine => CMP. UTP + Cytidine <=> UDP + CMP (R00516). Catalysed by uridine kinase: UCKL1, UCK2, 142040694, UCK1.
CMP <=> CDP. ATP + CMP <=> ADP + CDP (R00512, EC 2.7.4.14). Catalysed by UMP-CMP kinase: CMPK1.
CDP => CMP. CDP + H2O <=> CMP + Orthophosphate (R00514, EC 3.6.1.5). Catalysed by apyrase: ENTPD3, ENTPD1, 142043670, 142043671, ENTPD8.
dCMP => dUMP. dCMP + H2O <=> dUMP + Ammonia (R01663, EC 3.5.4.12). Catalysed by dCMP deaminase: DCTD (142031139).
dCMP => Deoxycytidine. dCMP + H2O <=> Deoxycytidine + Orthophosphate (R01664, EC 3.1.3.5, 3.1.3.89). Catalysed by 5'-nucleotidase: NT5C2, 142038371, NT5C, 142039921, NT5C1A, NT5C1B, NT5M; 5'-deoxynucleotidase: HDDC2; 5'-nucleotidase: NT5E.
Deoxycytidine => dCMP. ATP + Deoxycytidine <=> ADP + dCMP (R01666, EC 2.7.1.74). Catalysed by deoxycitidine/deoxyadenosine/deoxyguanosine kinase: DCK (142036145), 142044406.
dCMP <=> dCDP. ATP + dCMP <=> ADP + dCDP (R01665, EC 2.7.4.14). Catalysed by UMP-CMP kinase: CMPK1.
2'-Deoxy-5-hydroxymethylcytidine-5'-diphosphate => 2'-Deoxy-5-hydroxymethylcytidine-5'-triphosphate. 2'-Deoxy-5-hydroxymethylcytidine-5'-diphosphate + ATP <=> 2'-Deoxy-5-hydroxymethylcytidine-5'-triphosphate + ADP (R00139, EC 2.7.4.6). Catalysed by nucleoside-diphosphate kinase: NME4, NME3, NME6, NME7, 142038730, 142038731.
Deoxycytidine => Deoxyuridine. Deoxycytidine + H2O <=> Deoxyuridine + Ammonia (R02485, EC 3.5.4.5). Catalysed by cytidine deaminase: CDA (142030941).
Cytidine => CMP. GTP + Cytidine <=> GDP + CMP (R00517, EC 2.7.1.48). Catalysed by uridine kinase: UCKL1, UCK2, 142040694, UCK1.
Cytidine => CMP. dATP + Cytidine <=> dADP + CMP (R01548). Catalysed by uridine kinase: UCKL1, UCK2, 142040694, UCK1.
Cytidine => Uridine. Cytidine + H2O <=> Uridine + Ammonia (R01878, EC 3.5.4.5). Catalysed by cytidine deaminase: CDA.
Cytidine => CMP. dGTP + Cytidine <=> dGDP + CMP (R02091). Catalysed by uridine kinase: UCKL1, UCK2, 142040694, UCK1.
Cytidine => CMP. dCTP + Cytidine <=> dCDP + CMP (R02371). Catalysed by uridine kinase: UCKL1, UCK2, 142040694, UCK1.
Cytidine => CMP. dUTP + Cytidine <=> dUDP + CMP (R02372). Catalysed by uridine kinase: UCKL1, UCK2, 142040694, UCK1.
CTP => CDP. CTP + H2O <=> CDP + Orthophosphate (R00569, EC 3.6.1.5). Catalysed by apyrase: ENTPD3, ENTPD1, 142043670, 142043671, ENTPD8.
P1,P4-Bis(5'-uridyl) tetraphosphate => UTP. P1,P4-Bis(5'-uridyl) tetraphosphate + H2O <=> UTP + UMP (R00969, EC 3.6.1.17). Catalysed by bis(5'-nucleosidyl)-tetraphosphatase: NUDT2 (142027047).
Pseudouridine => Pseudouridine 5'-phosphate. ATP + Pseudouridine <=> ADP + Pseudouridine 5'-phosphate (R03315, EC 2.7.1.83). Catalysed by pseudouridylate synthase / pseudouridine kinase: 142041832.

[Modules complete in this genome]
Pyrimidine degradation, uracil => beta-alanine, thymine => 3-aminoisobutanoate (M00046)
Pyrimidine ribonucleotide biosynthesis, UMP => UDP/UTP,CDP/CTP (M00052)
Deoxyribonucleotide biosynthesis, ADP/GDP/CDP/UDP => dATP/dGTP/dCTP/dUTP (M00053)
Pyrimidine deoxyribonucleotide biosynthesis, UDP => dTTP (M00938)
